Organism: Actinidia chinensis
Source: MapMan bin assignment (PLAZA 5.0)

Genes assigned to this bin (8):
Actinidia15833, Actinidia20569, Actinidia17047, Actinidia15498, Actinidia26497, Actinidia11290, Actinidia22738, Actinidia18002

MapMan bin: External stimuli response > symbiont > symbiosis signalling pathway > transcription factor (NIN)
Identifier: 26.10.1.8
Parent bin: External stimuli response > symbiont > symbiosis signalling pathway
